Organism: Candidatus Cryosericum terrychapinii. Proteins placed by automatic annotation (unreviewed entries).

Member: tRNA-guanosine(34) preQ1 transglycosylase (EC 2.4.2.29). Genes: tgt (SMC7_04025, A0A398CRN9)
  7-aminomethyl-7-carbaguanine + guanosine(34) in tRNA = 7-aminomethyl-7-carbaguanosine(34) in tRNA + guanine [RHEA:24104]
Member: S-adenosylmethionine:tRNA ribosyltransferase-isomerase (EC 2.4.99.17). Genes: queA (SMC7_04030, A0A398D1Q2)
  7-aminomethyl-7-carbaguanosine(34) in tRNA + S-adenosyl-L-methionine = epoxyqueuosine(34) in tRNA + adenine + L-methionine + 2 H(+) [RHEA:32155]

Pathway: tRNA-queuosine biosynthesis (trna modification) in Candidatus Cryosericum terrychapinii.
